# Pantothenate and CoA biosynthesis - Thauera aminoaromatica
KEGG pathway tmz00770
Organism: Thauera aminoaromatica (Prokaryotes > Bacteria > Betaproteobacteria > Thauera)
Projected from a reference pathway through KEGG orthologs, so not all of it need apply to this organism.
Class: Metabolism > Metabolism of cofactors and vitamins

Coenzyme A biosynthesis, pantothenate => CoA (module M00120, complete in this genome):
Step 1: Pantothenate => D-4'-Phosphopantothenate. ATP + Pantothenate <=> ADP + D-4'-Phosphopantothenate (R03018, EC 2.7.1.33). Catalysed by type III pantothenate kinase: Tmz1t_3653.
Step 2: D-4'-Phosphopantothenate => (R)-4'-Phosphopantothenoyl-L-cysteine. CTP + D-4'-Phosphopantothenate + L-Cysteine <=> CMP + Diphosphate + (R)-4'-Phosphopantothenoyl-L-cysteine (R04231, EC 6.3.2.5). Catalysed by phosphopantothenoylcysteine decarboxylase / phosphopantothenate---cysteine ligase: Tmz1t_1255.
Step 3: (R)-4'-Phosphopantothenoyl-L-cysteine => Pantetheine 4'-phosphate. (R)-4'-Phosphopantothenoyl-L-cysteine <=> Pantetheine 4'-phosphate + CO2 (R03269, EC 4.1.1.36). Catalysed by phosphopantothenoylcysteine decarboxylase / phosphopantothenate---cysteine ligase: Tmz1t_1255.
Step 4: Pantetheine 4'-phosphate <=> Dephospho-CoA. ATP + Pantetheine 4'-phosphate <=> Diphosphate + Dephospho-CoA (R03035, EC 2.7.7.3). Catalysed by pantetheine-phosphate adenylyltransferase: Tmz1t_3620.
Step 5: Dephospho-CoA => CoA. ATP + Dephospho-CoA <=> ADP + CoA (R00130, EC 2.7.1.24). Catalysed by dephospho-CoA kinase: Tmz1t_3656.

Pantothenate biosynthesis, valine/L-aspartate => pantothenate (module M00119, partly present):
Step 1: L-Valine <=> 3-Methyl-2-oxobutanoic acid. L-Valine + 2-Oxoglutarate <=> 3-Methyl-2-oxobutanoic acid + L-Glutamate (R01214, EC 2.6.1.42). Catalysed by branched-chain amino acid aminotransferase: Tmz1t_1209.
Step 2: 3-Methyl-2-oxobutanoic acid => 2-Dehydropantoate. 5,10-Methylenetetrahydrofolate + 3-Methyl-2-oxobutanoic acid + H2O <=> Tetrahydrofolate + 2-Dehydropantoate (R01226, EC 2.1.2.11). Catalysed by 3-methyl-2-oxobutanoate hydroxymethyltransferase: Tmz1t_2766.
Step 3: 2-Dehydropantoate <=> (R)-Pantoate. (R)-Pantoate + NADP+ <=> 2-Dehydropantoate + NADPH + H+ (R02472, EC 1.1.1.169). Catalysed by 2-dehydropantoate 2-reductase: Tmz1t_2874.
Step 4: New starting compound: L-Aspartate => beta-Alanine. Reaction R00489. No gene is listed for this step.
Step 5: (R)-Pantoate + beta-Alanine => Pantothenate. ATP + (R)-Pantoate + beta-Alanine <=> AMP + Diphosphate + Pantothenate (R02473, EC 6.3.2.1). Catalysed by pantoate--beta-alanine ligase: Tmz1t_2767.

Further reactions:
- CoA + Apo-[acyl-carrier protein] => Acyl-carrier protein + Adenosine 3',5'-bisphosphate. CoA + Apo-[acyl-carrier protein] <=> Adenosine 3',5'-bisphosphate + Acyl-carrier protein (R01625, EC 2.7.8.7). Catalysed by holo-[acyl-carrier protein] synthase: Tmz1t_2308.
- Acyl-carrier protein => Pantetheine 4'-phosphate + Apo-[acyl-carrier protein]. Acyl-carrier protein + H2O <=> Pantetheine 4'-phosphate + Apo-[acyl-carrier protein] (R01623, EC 3.1.4.14). Catalysed by acyl carrier protein phosphodiesterase: Tmz1t_1946.
- Pyruvate => (S)-2-Acetolactate. (S)-2-Acetolactate + CO2 <=> 2 Pyruvate (R00226, EC 2.2.1.6). Catalysed by acetolactate synthase I/II/III large subunit: Tmz1t_2773, Tmz1t_2879, Tmz1t_3076; acetolactate synthase I/III small subunit: Tmz1t_2774, Tmz1t_3075.
- (S)-2-Acetolactate => (R)-2,3-Dihydroxy-3-methylbutanoate. (R)-2,3-Dihydroxy-3-methylbutanoate + NADP+ <=> (S)-2-Acetolactate + NADPH + H+ (R04439, EC 1.1.1.86). Catalysed by ketol-acid reductoisomerase: Tmz1t_2775.
- (R)-2,3-Dihydroxy-3-methylbutanoate => 3-Methyl-2-oxobutanoic acid. (R)-2,3-Dihydroxy-3-methylbutanoate <=> 3-Methyl-2-oxobutanoic acid + H2O (R04441, EC 4.2.1.9). Catalysed by dihydroxy-acid dehydratase: Tmz1t_3508.
- Pantetheine => Pantetheine 4'-phosphate. ATP + Pantetheine <=> ADP + Pantetheine 4'-phosphate (R02971, EC 2.7.1.33). Catalysed by type III pantothenate kinase: Tmz1t_3653.
- N-((R)-Pantothenoyl)-L-cysteine => (R)-4'-Phosphopantothenoyl-L-cysteine. ATP + N-((R)-Pantothenoyl)-L-cysteine <=> ADP + (R)-4'-Phosphopantothenoyl-L-cysteine (R04391, EC 2.7.1.33). Catalysed by type III pantothenate kinase: Tmz1t_3653.

Modules complete in this genome:
- Valine/isoleucine biosynthesis, pyruvate => valine / 2-oxobutanoate => isoleucine (M00019)
- Coenzyme A biosynthesis, pantothenate => CoA (M00120)
